A KEGG organism pathway
Organism: Thermoflexus hugenholtzii (Prokaryotes > Bacteria > Chloroflexota > Thermoflexus)
Genes are placed on KEGG's reference pathway by orthology. The organism may not use every step.
Only part of this genome's gene assignments is listed here.

Reactions
  Sphingosine 1-phosphate => Ethanolamine phosphate. Sphingosine 1-phosphate <=> Ethanolamine phosphate + Hexadecenal (R06516, EC 4.1.2.27). Catalysed by sphinganine-1-phosphate aldolase: KNN16_06155.
  Sphinganine 1-phosphate => Ethanolamine phosphate. Sphinganine 1-phosphate <=> Ethanolamine phosphate + Hexadecanal (R02464, EC 4.1.2.27). Catalysed by sphinganine-1-phosphate aldolase: KNN16_06155.

Name of this pathway: Sphingolipid metabolism - Thermoflexus hugenholtzii
KEGG pathway thug00600
Class: Metabolism > Lipid metabolism
